One subsystem of Gut microbiome atlas model msp_0995, a genome-scale metabolic model of unclassified Oribacterium (metagenomic species pangenome msp_0995): 3 reactions.
The model file names no subsystems; reactions are grouped by the subsystem or pathway that their identifiers have in BiGG, VMH, KEGG or MetaCyc, so a group may be only a fragment of its pathway.

1. L-Tyrosine:2-oxoglutarate aminotransferase, EC 2.6.1.1, 2.6.1.1, 2.6.1.9, 2.6.1.5, 2.6.1.57, 2.6.1.9
   2-Oxoglutarate + L-Tyrosine <-> L-Glutamate + p-hydroxyphenylpyruvate  (cytosol)

2. rxn04673, EC 2.5.1.-
   1-4-Dihydroxy-2-naphthoate + Phytyl diphosphate -> CO2 + PPi + H+ + Demethylphylloquinone  (cytosol)

3. 2-succinyl-5-enolpyruvyl-6-hydroxy-3-cyclohexene-1-carboxylate, EC 2.2.1.9
   2-Oxoglutarate + H+ + Isochorismate -> CO2 + 2-Succinyl-5-enolpyruvyl-6-hydroxy-3-cyclohexene-1-carboxylate  (cytosol)

Subsystem: Ubiquinone and other terpenoid-quinone biosynthesis